Organism: Weissella kandleri. Proteins placed by automatic annotation (unreviewed entries).

Sub-pathway: FMN from riboflavin (ATP route)
Step 1 of 1: riboflavin kinase (EC 2.7.1.26); FAD synthase (EC 2.7.7.2). Genes: IV73_GL000918 (A0A0R2JIT4)
  riboflavin + ATP = FMN + ADP + H(+) [RHEA:14357]
  FMN + ATP + H(+) = FAD + diphosphate [RHEA:17237]

Pathway: FMN biosynthesis (cofactor biosynthesis) in Weissella kandleri.
